Quinolate metabolism in Polysphondylium violaceum

Class: Secondary metabolite metabolism. Proteins placed by automatic annotation (unreviewed entries).

Member: aminocarboxymuconate-semialdehyde decarboxylase (EC 4.1.1.45). Genes: CYY_009464 (A0A8J4PLS0)
  (2Z,4Z)-2-amino-3-carboxymuconate 6-semialdehyde + H(+) = 2-aminomuconate 6-semialdehyde + CO2 [RHEA:16557]
